MapMan bin: RNA processing > pre-mRNA splicing > U2-type-intron-specific major spliceosome > U2 small nuclear ribonucleoprotein particle (snRNP) > U2AF pre-RNA splicing auxiliary factor heterodimer > small subunit U2AF1/U2AF35
Species: Davidia involucrata
Database: MapMan bin assignment (PLAZA 5.0)
Identifier: 16.2.1.2.11.1
Parent bin: RNA processing > pre-mRNA splicing > U2-type-intron-specific major spliceosome > U2 small nuclear ribonucleoprotein particle (snRNP) > U2AF pre-RNA splicing auxiliary factor heterodimer

Genes assigned to this bin (5):
Dinv05509 Dinv19822 Dinv21264 Dinv23341 Dinv29420
